Spermidine biosynthesis in Oceanobacillus piezotolerans

Class: Amine and polyamine biosynthesis. Proteins placed by automatic annotation (unreviewed entries).

Sub-pathway: spermidine from putrescine
Step 1 of 1: spermidine synthase (EC 2.5.1.16). Genes: speE (D8M04_00845, A0A498DF76), speE (D8M04_15005, A0A498DK99)
  S-adenosyl 3-(methylsulfanyl)propylamine + putrescine = S-methyl-5'-thioadenosine + spermidine + H(+) [RHEA:12721]
